Regulon: Tp57577_TGAC_v2_gene33442 targets
Species: Trifolium pratense
Database: PlantRegMap
Method: promoter motif matches that lie in conserved elements or pass the FunTFBS conservation filter

Targets with a functional binding site (FunTFBS) (77):
Tp57577_TGAC_v2_gene34106, Tp57577_TGAC_v2_gene31692, Tp57577_TGAC_v2_gene17261, Tp57577_TGAC_v2_gene10622, Tp57577_TGAC_v2_gene2221, Tp57577_TGAC_v2_gene3377, Tp57577_TGAC_v2_gene29022, Tp57577_TGAC_v2_gene24827, Tp57577_TGAC_v2_gene11941, Tp57577_TGAC_v2_gene15789, Tp57577_TGAC_v2_gene19161, Tp57577_TGAC_v2_gene20002, Tp57577_TGAC_v2_gene4924, Tp57577_TGAC_v2_gene1804, Tp57577_TGAC_v2_gene32690, Tp57577_TGAC_v2_gene32734, Tp57577_TGAC_v2_gene26997, Tp57577_TGAC_v2_gene29445, Tp57577_TGAC_v2_gene22536, Tp57577_TGAC_v2_gene22896, Tp57577_TGAC_v2_gene6422, Tp57577_TGAC_v2_gene19044, Tp57577_TGAC_v2_gene17343, Tp57577_TGAC_v2_gene21897, Tp57577_TGAC_v2_gene26898,
Tp57577_TGAC_v2_gene28692, Tp57577_TGAC_v2_gene5670, Tp57577_TGAC_v2_gene26924, Tp57577_TGAC_v2_gene26061, Tp57577_TGAC_v2_gene23752, Tp57577_TGAC_v2_gene23147, Tp57577_TGAC_v2_gene33573, Tp57577_TGAC_v2_gene26495, Tp57577_TGAC_v2_gene5898, Tp57577_TGAC_v2_gene5363, Tp57577_TGAC_v2_gene21267, Tp57577_TGAC_v2_gene15394, Tp57577_TGAC_v2_gene1069, Tp57577_TGAC_v2_gene16525, Tp57577_TGAC_v2_gene10242, Tp57577_TGAC_v2_gene4600, Tp57577_TGAC_v2_gene20023, Tp57577_TGAC_v2_gene17586, Tp57577_TGAC_v2_gene12765, Tp57577_TGAC_v2_gene36913, Tp57577_TGAC_v2_gene5227, Tp57577_TGAC_v2_gene23487, Tp57577_TGAC_v2_gene4777, Tp57577_TGAC_v2_gene2161, Tp57577_TGAC_v2_gene25286,
Tp57577_TGAC_v2_gene6763, Tp57577_TGAC_v2_gene31710, Tp57577_TGAC_v2_gene34892, Tp57577_TGAC_v2_gene33611, Tp57577_TGAC_v2_gene38995, Tp57577_TGAC_v2_gene24003, Tp57577_TGAC_v2_gene3367, Tp57577_TGAC_v2_gene38935, Tp57577_TGAC_v2_gene5093, Tp57577_TGAC_v2_gene19537, Tp57577_TGAC_v2_gene5229, Tp57577_TGAC_v2_gene15541, Tp57577_TGAC_v2_gene37618, Tp57577_TGAC_v2_gene27188, Tp57577_TGAC_v2_gene20788, Tp57577_TGAC_v2_gene3734, Tp57577_TGAC_v2_gene2669, Tp57577_TGAC_v2_gene37235, Tp57577_TGAC_v2_gene37415, Tp57577_TGAC_v2_gene2377, Tp57577_TGAC_v2_gene10935, Tp57577_TGAC_v2_gene2343, Tp57577_TGAC_v2_gene9313, Tp57577_TGAC_v2_gene32494, Tp57577_TGAC_v2_gene13460,
Tp57577_TGAC_v2_gene36623, Tp57577_TGAC_v2_gene3554

Targets with a motif in a conserved element (112):
Tp57577_TGAC_v2_gene10502, Tp57577_TGAC_v2_gene10581, Tp57577_TGAC_v2_gene11574, Tp57577_TGAC_v2_gene11916, Tp57577_TGAC_v2_gene12745, Tp57577_TGAC_v2_gene12969, Tp57577_TGAC_v2_gene13007, Tp57577_TGAC_v2_gene1305, Tp57577_TGAC_v2_gene13078, Tp57577_TGAC_v2_gene13178, Tp57577_TGAC_v2_gene13332, Tp57577_TGAC_v2_gene1349, Tp57577_TGAC_v2_gene13687, Tp57577_TGAC_v2_gene13933, Tp57577_TGAC_v2_gene14550, Tp57577_TGAC_v2_gene15341, Tp57577_TGAC_v2_gene15483, Tp57577_TGAC_v2_gene15855, Tp57577_TGAC_v2_gene16138, Tp57577_TGAC_v2_gene16504, Tp57577_TGAC_v2_gene16574, Tp57577_TGAC_v2_gene16583, Tp57577_TGAC_v2_gene16696, Tp57577_TGAC_v2_gene17085, Tp57577_TGAC_v2_gene17887,
Tp57577_TGAC_v2_gene17888, Tp57577_TGAC_v2_gene19094, Tp57577_TGAC_v2_gene19190, Tp57577_TGAC_v2_gene19206, Tp57577_TGAC_v2_gene19513, Tp57577_TGAC_v2_gene19520, Tp57577_TGAC_v2_gene19903, Tp57577_TGAC_v2_gene20692, Tp57577_TGAC_v2_gene21261, Tp57577_TGAC_v2_gene21654, Tp57577_TGAC_v2_gene21743, Tp57577_TGAC_v2_gene22224, Tp57577_TGAC_v2_gene2236, Tp57577_TGAC_v2_gene22545, Tp57577_TGAC_v2_gene23099, Tp57577_TGAC_v2_gene23137, Tp57577_TGAC_v2_gene23350, Tp57577_TGAC_v2_gene23458, Tp57577_TGAC_v2_gene23831, Tp57577_TGAC_v2_gene23855, Tp57577_TGAC_v2_gene24166, Tp57577_TGAC_v2_gene2465, Tp57577_TGAC_v2_gene25073, Tp57577_TGAC_v2_gene25104, Tp57577_TGAC_v2_gene25163,
Tp57577_TGAC_v2_gene25172, Tp57577_TGAC_v2_gene25499, Tp57577_TGAC_v2_gene25636, Tp57577_TGAC_v2_gene25919, Tp57577_TGAC_v2_gene26085, Tp57577_TGAC_v2_gene26173, Tp57577_TGAC_v2_gene26568, Tp57577_TGAC_v2_gene26698, Tp57577_TGAC_v2_gene26876, Tp57577_TGAC_v2_gene26900, Tp57577_TGAC_v2_gene27011, Tp57577_TGAC_v2_gene27463, Tp57577_TGAC_v2_gene27508, Tp57577_TGAC_v2_gene28627, Tp57577_TGAC_v2_gene29176, Tp57577_TGAC_v2_gene2961, Tp57577_TGAC_v2_gene29897, Tp57577_TGAC_v2_gene29932, Tp57577_TGAC_v2_gene30272, Tp57577_TGAC_v2_gene30492, Tp57577_TGAC_v2_gene31080, Tp57577_TGAC_v2_gene31244, Tp57577_TGAC_v2_gene3164, Tp57577_TGAC_v2_gene32202, Tp57577_TGAC_v2_gene32470,
Tp57577_TGAC_v2_gene32880, Tp57577_TGAC_v2_gene33535, Tp57577_TGAC_v2_gene33578, Tp57577_TGAC_v2_gene35508, Tp57577_TGAC_v2_gene35695, Tp57577_TGAC_v2_gene35976, Tp57577_TGAC_v2_gene36738, Tp57577_TGAC_v2_gene36863, Tp57577_TGAC_v2_gene36928, Tp57577_TGAC_v2_gene37102, Tp57577_TGAC_v2_gene37136, Tp57577_TGAC_v2_gene37168, Tp57577_TGAC_v2_gene37194, Tp57577_TGAC_v2_gene37293, Tp57577_TGAC_v2_gene3746, Tp57577_TGAC_v2_gene37496, Tp57577_TGAC_v2_gene38103, Tp57577_TGAC_v2_gene38167, Tp57577_TGAC_v2_gene38224, Tp57577_TGAC_v2_gene38464, Tp57577_TGAC_v2_gene38940, Tp57577_TGAC_v2_gene39124, Tp57577_TGAC_v2_gene39331, Tp57577_TGAC_v2_gene39478, Tp57577_TGAC_v2_gene4099,
Tp57577_TGAC_v2_gene4901, Tp57577_TGAC_v2_gene6199, Tp57577_TGAC_v2_gene6229, Tp57577_TGAC_v2_gene6309, Tp57577_TGAC_v2_gene6326, Tp57577_TGAC_v2_gene6716, Tp57577_TGAC_v2_gene7742, Tp57577_TGAC_v2_gene7960, Tp57577_TGAC_v2_gene8228, Tp57577_TGAC_v2_gene8528, Tp57577_TGAC_v2_gene9142, Tp57577_TGAC_v2_gene9448
